Carbohydrate-active enzymes of one genome, by CAZy family (locus or protein name [GenBank protein]).
Glycoside Hydrolases (GH) in 46 proteins; GlycosylTransferases (GT) in 54 proteins; Polysaccharide Lyases (PL) in 1 proteins; Carbohydrate Esterases (CE) in 6 proteins; Carbohydrate-Binding Modules (CBM) in 4 proteins

GH1
  ACM26Y_14185 [XON56966.1]
GH3
  ACM26Y_21525 [XON58314.1]
GH13
  ACM26Y_09360 [XON60778.1]
  ACM26Y_08910 [XON60698.1]
  ACM26Y_14320 (TreY) [XON56991.1]
  ACM26Y_13605 [XON56866.1]
  ACM26Y_09840 [XON60867.1]
  ACM26Y_05315 (TreS) (fragment) [XON61466.1]
GH15
  ACM26Y_22215 [XON61661.1]
  ACM26Y_24280 [XON58831.1]
  ACM26Y_11995 [XON61259.1]
  ACM26Y_03205 (OtsB) (fragment) [XON59632.1]
  ACM26Y_15310 [XON57171.1]
  ACM26Y_01195 [XON59274.1]
GH23
  ACM26Y_25545 [XON61787.1]
GH26
  ACM26Y_11740 [XON61212.1]
GH43
  ACM26Y_02565 [XON59519.1]
GH57
  ACM26Y_15645 [XON57230.1]
GH63
  ACM26Y_25155 (GgH) [XON58999.1]
GH65
  ACM26Y_03265 (OtsB) [XON59644.1]
  ACM26Y_02340 [XON59477.1]
  ACM26Y_09685 (OtsB) [XON60837.1]
GH76
  ACM26Y_19605 [XON57958.1]
GH77
  ACM26Y_08780 (MalQ) [XON60674.1]
GH140
  ACM26Y_03300 [XON59650.1]
GH178
  ACM26Y_05065 [XON59980.1]
GH183
  ACM26Y_23340 [XON58651.1]
  ACM26Y_21465 [XON61652.1]
  ACM26Y_25315 [XON59031.1]
GHnc
  ACM26Y_07550 [XON60441.1]
  ACM26Y_06980 [XON60336.1]
  ACM26Y_08880 (fragment) [XON60692.1]
  ACM26Y_06505 [XON60247.1]
  ACM26Y_07790 [XON60487.1]
  ACM26Y_15985 [XON57284.1]
  ACM26Y_18465 [XON57743.1]
  ACM26Y_06855 [XON60313.1]
  ACM26Y_01975 [XON61430.1]
  ACM26Y_13610 [XON56867.1]
  ACM26Y_05445 [XON60052.1]
  ACM26Y_20135 [XON58057.1]
  ACM26Y_07785 [XON60486.1]
GT1
  ACM26Y_10935 [XON61066.1]
GT2
  ACM26Y_11730 [XON61210.1]
  ACM26Y_17550 (MftF) [XON57577.1]
  ACM26Y_14620 [XON57046.1]
  ACM26Y_20050 [XON58041.1]
  ACM26Y_01565 [XON59343.1]
  ACM26Y_05325 [XON60028.1]
  ACM26Y_16400 [XON57359.1]
  ACM26Y_01535 [XON61708.1]
  ACM26Y_06765 [XON60296.1]
  ACM26Y_01390 [XON59311.1]
  ACM26Y_13000 [XON56755.1]
  ACM26Y_01540 [XON59338.1]
  ACM26Y_01550 [XON59340.1]
GT4
  ACM26Y_21570 [XON58321.1]
  ACM26Y_14700 [XON57061.1]
  ACM26Y_01350 [XON59303.1]
  ACM26Y_15650 [XON57231.1]
  ACM26Y_18475 (MshA) [XON57745.1]
  ACM26Y_19430 [XON57927.1]
  ACM26Y_22270 [XON58454.1]
  ACM26Y_06745 [XON60292.1]
  ACM26Y_19975 [XON58027.1]
  ACM26Y_06735 [XON60290.1]
  ACM26Y_07745 (GlgA) [XON60478.1]
  ACM26Y_05055 [XON59978.1]
  ACM26Y_18095 [XON57673.1]
  ACM26Y_19960 [XON58024.1]
  ACM26Y_11530 [XON61172.1]
GT4+GT4
  ACM26Y_06740 [XON60291.1]
GT20
  ACM26Y_03820 [XON59751.1]
  ACM26Y_14005 [XON56933.1]
GT28
  ACM26Y_14540 (MurG) [XON57033.1]
GT35
  ACM26Y_09365 (GlgP) [XON60779.1]
GT39
  ACM26Y_06420 [XON61479.1]
GT51
  ACM26Y_24710 [XON58911.1]
  ACM26Y_02595 [XON61436.1]
  ACM26Y_24655 [XON58901.1]
  ACM26Y_20875 [XON58196.1]
GT53
  ACM26Y_01460 [XON59324.1]
  ACM26Y_01465 [XON59325.1]
GT81
  ACM26Y_07720 [XON60473.1]
GT83
  ACM26Y_01555 [XON59341.1]
GT85
  ACM26Y_01490 [XON59330.1]
GT87
  ACM26Y_07570 (fragment) [XON60445.1]
  ACM26Y_23355 [XON58654.1]
GT89
  ACM26Y_01405 (ZomB) [XON59314.1]
GT119
  ACM26Y_08925 [XON60701.1]
  ACM26Y_00200 [XON59095.1]
  ACM26Y_14545 (FtsW) [XON57034.1]
GTnc
  ACM26Y_19970 [XON58026.1]
  ACM26Y_19435 [XON61628.1]
  ACM26Y_19440 [XON57928.1]
  ACM26Y_19425 [XON57926.1]
PL12
  ACM26Y_06755 [XON60294.1]
CE1
  ACM26Y_01415 [XON59316.1]
  ACM26Y_01410 [XON59315.1]
  ACM26Y_05250 [XON60014.1]
CE4
  ACM26Y_02040 [XON59423.1]
CE14
  ACM26Y_07600 (MshB) [XON60451.1]
  ACM26Y_06995 (McA) [XON60339.1]
CBM48+GH13
  ACM26Y_09355 (GlgB) [XON60777.1]
  ACM26Y_14405 (TreZ) [XON57008.1]
  ACM26Y_15705 (GlgX) [XON61584.1]
  ACM26Y_14315 (GlgX) [XON56990.1]

The entry described above is Rhodococcus indonesiensis SARSHI1.